Gut microbiome atlas model msp_1350: Reactions with no subsystem (part 3 of 3)
Organism: unclassified Prevotella (metagenomic species pangenome msp_1350)
479 reactions.

- H2O2 + 2 Cl- + 2 RH <-> 2 H2O + 2 RCl in the cytosol. Chloride:hydrogen-peroxide oxidoreductase (EC 1.11.1.10), no gene assigned.
- H2O2 + Cl- + RH <-> 2 H2O + RCl in the cytosol. chloride:hydrogen-peroxide oxidoreductase (EC 1.11.1.10), no gene assigned.
- NADH + NH3 + 2-Oxo acid -> H2O + NAD + alpha-Amino acid in the cytosol. rxn05778 (EC 1.4.1.1, 1.4.1.2, 1.4.1.3, 1.4.1.4, 1.4.1.5, 1.4.1.7, 1.4.1.8, 1.4.1.9, 1.4.1.10, 1.4.1.12, 1.4.1.15, 1.4.1.19, 1.4.1.20), no gene assigned.
- NADPH + NH3 + 2-Oxo acid -> H2O + NADP + alpha-Amino acid in the cytosol. rxn05779 (EC 1.4.1.1, 1.4.1.2, 1.4.1.3, 1.4.1.4, 1.4.1.5, 1.4.1.7, 1.4.1.8, 1.4.1.9, 1.4.1.10, 1.4.1.12, 1.4.1.15, 1.4.1.19, 1.4.1.20), no gene assigned.
- H2O + NAD + RCHO -> NADH + Carboxylic acid + 2 H+ in the cytosol. Aldehyde:NAD+ oxidoreductase (EC 1.2.1.3), no gene assigned.
- NADH + H+ + Ketone -> NAD + Secondary alcohol in the cytosol. Secondary_alcohol:NAD+ oxidoreductase (EC 1.1.1.1), no gene assigned.
- H2O + Phosphate monoester -> Phosphate + Alcohol + H+ in the cytosol. Orthophosphoric-monoester phosphohydrolase (alkaline optimum) (EC 3.1.3.1, 3.1.3.2), no gene assigned.
- 2 S-Adenosyl-L-methionine + S + Dethiobiotin -> 2 L-Methionine + BIOT + 2 5'-Deoxyadenosine in the cytosol. Dethiobiotin:sulfur sulfurtransferase (EC 2.8.1.6), no gene assigned.
- 2 NADH + H+ + L-Histidine -> H2O + 2 NAD + L-Histidinal in the cytosol. L-Histidinal:NAD+ oxidoreductase (EC 1.1.1.23), no gene assigned.
- H2O + Triglyceride -> Carboxylic acid + H+ + 1,2-Diacyl-sn-glycerol in the cytosol. triacylglycerol acylhydrolase (EC 3.1.1.3, 3.1.1.34, 3.1.1.79), no gene assigned.
- H2O + 1,2-Diacyl-sn-glycerol -> Carboxylic acid + H+ + 2-Glyceride in the cytosol. 1,2-Diacyl-sn-glycerol acylhydrolase (EC 3.1.1.3), no gene assigned.
- NADH + H+ + trans-2,3-Dehydroacyl-[acyl-carrier protein] -> NAD + Acyl-[acyl-carrier protein] in the cytosol. acyl-[acyl-carrier-protein]:NAD+ oxidoreductase (EC 1.3.1.9), no gene assigned.
- NADPH + H+ + trans-2,3-Dehydroacyl-[acyl-carrier protein] -> NADP + Acyl-[acyl-carrier protein] in the cytosol. Acyl-[acyl-carrier protein]:NADP+ oxidoreductase (A-specific) (EC 1.3.1.10, 1.3.1.39), no gene assigned.
- NADH + H+ + Q -> NAD + QH2 in the cytosol. NADH:ubiquinone oxidoreductase (EC 1.6.5.3), no gene assigned.
- H2O + Protein tyrosine phosphate -> Phosphate + H+ + Protein tyrosine in the cytosol. Protein-tyrosine-phosphate phosphohydrolase (EC 3.1.3.48), no gene assigned.
- UDP-galactose + beta-D-Galactosyl-1,4-N-acetyl-D-glucosaminyl-R <-> UDP + alpha-D-Galactosyl-1,3-beta-D-galactosyl-1,4-N-acetyl-D- glucosaminyl-R in the cytosol. UDPgalactose:beta-D-galactosyl-1,4-N-acetyl-D-glucosaminide (EC 2.4.1.87), no gene assigned.
- S-Adenosyl-L-methionine + DNA adenine -> S-Adenosyl-homocysteine + H+ + DNA 6-methylaminopurine in the cytosol. rxn06285 (EC 2.1.1.72), no gene assigned.
- tRNA uridine -> tRNA pseudouridine in the cytosol. tRNA-uridine uracilmutase (EC 5.4.99.12), no gene assigned.
- H2O + alpha-L-Fucoside -> Alcohol + L-Fucose in the cytosol. alpha-L-fucoside fucohydrolase (EC 3.2.1.51), no gene assigned.
- S-Adenosyl-L-methionine + Phospholipid olefinic fatty acid -> S-Adenosyl-homocysteine + H+ + Phospholipid cyclopropane fatty acid in the cytosol. S-Adenosyl-L-methionine:unsaturated-phospholipid methyltransferase (EC 2.1.1.79), no gene assigned.
- H2O + GM3 -> Neu5Ac + LacCer in the cytosol. rxn06394 (EC 3.2.1.18), no gene assigned.
- 3 NADP + 9 H+ + Selenite -> 3 H2O + 3 NADPH + Selenide in the cytosol. Hydrogen selenide:NADP+ oxidoreductase (EC 1.8.1.2), no gene assigned.
- ATP + NH3 + Diphthine -> ADP + Phosphate + H+ + Diphthamide in the cytosol. Diphthine:ammonia ligase (ADP-forming) (EC 6.3.2.22), no gene assigned.
- Base Q + tRNA guanine -> H+ + Guanine + tRNA queuine in the cytosol. tRNA-guanine:queuine tRNA-ribosyltransferase (EC 2.4.2.29), no gene assigned.
- H2O + Monocarboxylic acid amide -> NH3 + Carboxylic acid in the cytosol. Monocarboxylic acid amide amidohydrolase (EC 3.5.1.4), no gene assigned.
- NAD + Protein dithiol -> NADH + H+ + Protein disulfide in the cytosol. NADH:protein-disulfide oxidoreductase (EC 1.8.1.8), no gene assigned.
- NADP + Protein dithiol <-> NADPH + H+ + Protein disulfide in the cytosol. NADPH:protein-disulfide oxidoreductase (EC 1.8.1.8), no gene assigned.
- UDP-glucose + (Glycerophosphate)n <-> UDP + alpha-D-Glucosylpoly(glycerol phosphate) in the cytosol. UDPglucose:poly(glycerol-phosphate) alpha-D-glucosyltransferase (EC 2.4.1.52), no gene assigned.
- H2O + S-(2-Hydroxyacyl)glutathione -> GSH + 2-Hydroxy carboxylate in the cytosol. S-(2-Hydroxyacyl)glutathione hydrolase (EC 3.1.2.6), no gene assigned.
- H2O + N-Substituted aminoacyl-tRNA -> H+ + tRNA + N-Substituted amino acid in the cytosol. Aminoacyl-tRNA aminoacylhydrolase (EC 3.1.1.29), no gene assigned.
- H2O + DGDG -> Galactose + MGDG in the cytosol. Digalactosyl-diacylglycerol galactohydrolase (EC 3.2.1.22), no gene assigned.
- H2O + GD1a -> Neu5Ac + GM1 in the cytosol. rxn06760 (EC 3.2.1.18), no gene assigned.
- H2O + GM1 -> Galactose + GM2 in the cytosol. D-Galactosyl-N-acetyl-D-galactosaminyl-(N-acetylneuraminyl)-D- (EC 3.2.1.23), no gene assigned.
- H2O + GM2 -> Neu5Ac + GA2 in the cytosol. rxn06752 (EC 3.2.1.18), no gene assigned.
- H2O + Cyanoglycoside -> D-Glucose + Cyanohydrin in the cytosol. Cyanoglycoside glucohydrolase (EC 3.2.1.21), no gene assigned.
- cis-3-Chloro-2-propene-1-ol -> 2 H+ + cis-3-Chloroallyl aldehyde in the cytosol. rxn06889 (EC 1.1.1.1), no gene assigned.
- H2O + Formyl-L-methionyl peptide <-> Formate + H+ + Methionyl peptide in the cytosol. Formyl-L-methionyl peptide amidohydrolase (EC 3.5.1.88), no gene assigned.
- 2 H+ + O2- + Reduced rubredoxin <-> H2O2 + Oxidized rubredoxin in the cytosol. rubredoxin:superoxide oxidoreductase (EC 1.15.1.2), no gene assigned.
- H2O + Amide -> NH3 + Carboxylic acid in the cytosol. rxn07056 (EC 3.5.1.1, 3.5.1.2, 3.5.1.3, 3.5.1.4, 3.5.1.5, 3.5.1.6, 3.5.1.12, 3.5.1.19, 3.5.1.20, 3.5.1.29, 3.5.1.30, 3.5.1.35, 3.5.1.38, 3.5.1.42, 3.5.1.43, 3.5.1.44), no gene assigned.
- NH3 + Amide -> H2O + H+ + Amidines in the cytosol. rxn07059 (EC 3.5.3.5, 3.5.3.6, 3.5.3.9, 3.5.3.12, 3.5.3.13), no gene assigned.
- UDPglucuronate + N-Acetyl-beta-D-galactosaminyl-(1->4)-beta-D- glucuronosylproteoglycan <-> UDP + beta-D-Glucuronosyl-(1->3)-N-acetyl-beta-D-galactosaminyl-(1->4)- beta-D-glucuronosylproteoglycan in the cytosol. alpha-D-glucuronate:N-acetyl-beta-D-galactosaminyl-(1->4)-beta-D- (EC 2.4.1.226), no gene assigned.
- H2O + Phytate -> Phosphate + H+ + myo-Inositol 1,2,3,4,6-pentakisphosphate in the cytosol. myo-inositol-hexakisphosphate 5-phosphohydrolase (EC 3.1.3.62, 3.1.3.72), no gene assigned.
- H2O + Phytate -> Phosphate + H+ + myo-Inositol pentakisphosphate in the cytosol. myo-inositol-hexakisphosphate 5-phosphohydrolase (EC 3.1.3.62), no gene assigned.
- 2 GTP <-> 2 PPi + cdiGMP in the cytosol. rxn07846 (EC 4.6.1.-), no gene assigned.
- NADPH + H+ + 3-oxo-cis-dodec-5-enoyl-[acyl-carrier protein] -> NADP + (R)-3-hydroxy-cis-dodec-5-enoyl-[acyl-carrier protein] in the cytosol. 3-oxoacyl-[acyl-carrier-protein] reductase (n-C12:1) (EC 1.1.1.100), no gene assigned.
- NADPH + H+ + 3-oxo-cis-myristol-7-eoyl-[acyl-carrier protein] -> NADP + (R)-3-hydroxy-cis-myristol-7-eoyl-[acyl-carrier protein] in the cytosol. 3-oxoacyl-[acyl-carrier-protein] reductase (n-C14:1) (EC 1.1.1.100), no gene assigned.
- NADPH + H+ + 3-oxo-cis-palm-9-eoyl-[acyl-carrier protein] -> NADP + (R)-3-hydroxy-cis-palm-9-eoyl-[acyl-carrier protein] in the cytosol. 3-oxoacyl-[acyl-carrier-protein] reductase (n-C16:1) (EC 1.1.1.100), no gene assigned.
- NADPH + H+ + 3-Oxooctadecanoyl-[acyl-carrier protein] -> NADP + R-3-Hydroxyoctadecanoyl-acyl-carrierprotein- in the cytosol. 3-oxoacyl-[acyl-carrier-protein] reductase (n-C18:0) (EC 1.1.1.100), no gene assigned.
- NADPH + H+ + 3-oxo-cis-vacc-11-enoyl-[acyl-carrier protein] -> NADP + (R)-3-hydroxy-cis-vacc-11-enoyl-[acyl-carrier protein] in the cytosol. 3-oxoacyl-[acyl-carrier-protein] reductase (n-C18:1) (EC 1.1.1.100), no gene assigned.
- NADPH + H+ + Acetoacetyl-ACP -> NADP + (R)-3-Hydroxyacyl-[acyl-carrier protein] in the cytosol. 3-oxoacyl-[acyl-carrier-protein] reductase (n-C4:0) (EC 1.1.1.100), no gene assigned.
- S-Adenosyl-L-methionine + S + Dethiobiotin -> L-Methionine + H+ + BIOT + 5'-Deoxyadenosine in the cytosol. Biotin synthase (EC 2.8.1.6), no gene assigned.
- NADH + H+ + trans-3-cis-5-dodecenoyl-[acyl-carrier protein] -> NAD + cis-dodec-5-enoyl-[acyl-carrier protein] in the cytosol. enoyl-[acyl-carrier-protein] reductase (NADH) (n-C12:1) (EC 1.3.1.9), no gene assigned.
- NADPH + H+ + trans-3-cis-5-dodecenoyl-[acyl-carrier protein] -> NADP + cis-dodec-5-enoyl-[acyl-carrier protein] in the cytosol. enoyl-[acyl-carrier-protein] reductase (NADPH) (n-C12:1) (EC 1.3.1.10), no gene assigned.
- NADH + H+ + trans-3-cis-7-myristoleoyl-[acyl-carrier protein] -> NAD + Tetradecenoyl-ACP in the cytosol. enoyl-[acyl-carrier-protein] reductase (NADH) (n-C14:1) (EC 1.3.1.9), no gene assigned.
- H2O + Tetradecenoyl-ACP -> H+ + ACP + tetradecenoate in the cytosol. fatty-acyl-ACP hydrolase (EC 3.1.2.14), no gene assigned.
- ATP + CoA + H+ + tetradecenoate -> PPi + AMP + Tetradecenoyl-CoA in the cytosol. fatty-acid-CoA ligase (tetradecenoate transport via vectoral Co-A coupling) (EC 6.2.1.3), no gene assigned.
- NADPH + H+ + trans-3-cis-7-myristoleoyl-[acyl-carrier protein] -> NADP + Tetradecenoyl-ACP in the cytosol. enoyl-[acyl-carrier-protein] reductase (NADPH) (n-C14:1) (EC 1.3.1.10), no gene assigned.
- NADH + H+ + trans-3-cis-9-palmitoleoyl-[acyl-carrier protein] -> NAD + Hexadecenoyl-ACP in the cytosol. enoyl-[acyl-carrier-protein] reductase (NADH) (n-C16:1) (EC 1.3.1.9), no gene assigned.
- H2O + Hexadecenoyl-ACP -> H+ + ACP + hexadecenoate in the cytosol. fatty-acyl-ACP hydrolase (EC 3.1.2.14), no gene assigned.
- ATP + CoA + H+ + hexadecenoate -> PPi + AMP + Hexadecenoyl-CoA in the cytosol. fatty-acid-CoA ligase (hexadecenoate transport via vectoral Co-A coupling) (EC 6.2.1.3), no gene assigned.
- NADPH + H+ + trans-3-cis-9-palmitoleoyl-[acyl-carrier protein] -> NADP + Hexadecenoyl-ACP in the cytosol. enoyl-[acyl-carrier-protein] reductase (NADPH) (n-C16:1) (EC 1.3.1.10), no gene assigned.
- NADH + H+ + trans-octadec-2-enoyl-[acyl-carrier protein] -> NAD + Octadecanoyl-ACP in the cytosol. enoyl-[acyl-carrier-protein] reductase (NADH) (n-C18:0) (EC 1.3.1.9), no gene assigned.
- NADPH + H+ + trans-octadec-2-enoyl-[acyl-carrier protein] -> NADP + Octadecanoyl-ACP in the cytosol. enoyl-[acyl-carrier-protein] reductase (NADPH) (n-C18:0) (EC 1.3.1.10), no gene assigned.
- NADH + H+ + trans-3-cis-11-vacceoyl-[acyl-carrier protein] -> NAD + Octadecenoyl-ACP in the cytosol. enoyl-[acyl-carrier-protein] reductase (NADH) (n-C18:1) (EC 1.3.1.9), no gene assigned.
- H2O + Octadecenoyl-ACP -> H+ + ACP + octadecenoate in the cytosol. fatty-acyl-ACP hydrolase (EC 3.1.2.14), no gene assigned.
- ATP + CoA + H+ + octadecenoate -> PPi + AMP + Octadecenoyl-CoA in the cytosol. fatty-acid-CoA ligase (octadecenoate transport via vectoral Co-A coupling) (EC 6.2.1.3), no gene assigned.
- NADPH + H+ + trans-3-cis-11-vacceoyl-[acyl-carrier protein] -> NADP + Octadecenoyl-ACP in the cytosol. enoyl-[acyl-carrier-protein] reductase (NADPH) (n-C18:1) (EC 1.3.1.10), no gene assigned.
- ATP + CoA + H+ + Decanoate -> PPi + AMP + Decanoyl-CoA in the cytosol. fatty-acid-CoA ligase (decanoate transport via vectoral Co-A coupling) (EC 6.2.1.3), no gene assigned.
- ATP + CoA + H+ + ddca -> PPi + AMP + Lauroyl-CoA in the cytosol. fatty-acid-CoA ligase (dodecanoate transport via vectoral Co-A coupling) (EC 6.2.1.3), no gene assigned.
- ATP + CoA + H+ + ocdca -> PPi + AMP + strcoa in the cytosol. fatty-acid-CoA ligase (octadecanoate transport via vectoral Co-A coupling) (EC 6.2.1.3), no gene assigned.
- ATP + CoA + H+ + Hexanoate -> PPi + AMP + Hexanoyl-CoA in the cytosol. fatty-acid-CoA ligase (hexanoate transport via vectoral Co-A coupling) (EC 6.2.1.3), no gene assigned.
- ATP + CoA + H+ + octanoate -> PPi + AMP + Octanoyl-CoA in the cytosol. fatty-acid-CoA ligase (octanoate transport via vectoral Co-A coupling) (EC 6.2.1.3), no gene assigned.
- H2O + Glycerophosphoserine -> L-Serine + Glycerol-3-phosphate in the cytosol. Glycerophosphodiester phosphodiesterase (Glycerophosphoserine) (EC 3.1.4.46), no gene assigned.
- H2O + Glycerophosphoglycerol -> Glycerol-3-phosphate + Glycerol in the cytosol. Glycerophosphodiester phosphodiesterase (Glycerophosphoglycerol) (EC 3.1.4.46), no gene assigned.
- ATP + L-Lysine + H+ + tRNA(Lys) -> PPi + AMP + L-Lysine-tRNA (Lys) in the cytosol. Lysyl-tRNA synthetase (EC 6.1.1.6), no gene assigned.
- H2O + two disacharide linked murein units, pentapeptide crosslinked tetrapeptide (A2pm->D-ala) (middle of chain) <-> Ala-Ala + two disacharide linked murein units, tripeptide crosslinked tetrapeptide (A2pm->D-ala) (middle of chain) in the cytosol. murein L,D-carboxypeptidase (murein5px4p) (periplasm) (EC 3.4.17.13), no gene assigned.
- H2O + two linked disacharide pentapeptide murein units (uncrosslinked, middle of chain) <-> Ala-Ala + two linked disacharide pentapeptide and tripeptide murein units (uncrosslinked, middle of chain) in the cytosol. murein L,D-carboxypeptidase (murein5p5p) (periplasm) (EC 3.4.17.13), no gene assigned.
- H2O + two disacharide linked murein units, pentapeptide corsslinked tripeptide (A2pm->A2pm) (middle of chain) <-> Ala-Ala + two disacharide linked murein units, tripeptide crosslinked tripeptide (A2pm->A2pm) (middle of chain) in the cytosol. murein L,D-carboxypeptidase (murein5px3p) (periplasm) (EC 3.4.17.13), no gene assigned.
- H2O + dIMP -> Phosphate + H+ + Deoxyinosine in the cytosol. 5'-nucleotidase (dIMP) (EC 3.1.3.5), no gene assigned.
- H2O + GTP -> H+ + Guanosine + Triphosphate in the cytosol. Nucleoside triphosphate tripolyhydrolase (EC 3.1.5.1), no gene assigned.
- ATP + Phosphate + H+ <-> ADP + PPi in the cytosol. polyphosphate kinase (EC 2.7.4.1), no gene assigned.
- H2O + UDP-N-acetylglucosamine -> UMP + N-Acetyl-D-glucosamine1-phosphate in the cytosol. UDP-N-acetyl-D-glucosamine pyrophosphohydrolase (periplasm) (EC 3.6.1.45), no gene assigned.
- H2O + N-Acetyl-D-glucosamine1-phosphate -> Phosphate + H+ + N-Acetyl-D-glucosamine in the cytosol. N-acetyl-D-glucosamine 1-phosphatase (periplasm) (EC 3.1.3.10), no gene assigned.
- ATP + N-Acetyl-D-glucosamine <-> ADP + N-Acetyl-D-glucosamine1-phosphate in the cytosol. ATP:N-acetyl-D-glucosamine 1-phosphotransferase (EC 2.7.1.162), no gene assigned.
- H2O + UDP-galactose -> UMP + D-Galactose 1-phosphate in the cytosol. UDPgalactose pyrophosphohydrolase (EC 3.6.1.45), no gene assigned.
- H2O + D-Galactose 1-phosphate -> Phosphate + H+ + Galactose in the cytosol. D-galactose 1-phosphatase (EC 3.1.3.10), no gene assigned.
- H2O + UDPglucuronate -> UMP + D-Glucuronate 1-phosphate in the cytosol. UDP-D-glucuronate pyrophosphohydrolase (periplasm) (EC 3.6.1.45), no gene assigned.
- Amylose <-> Glycogen in the cytosol. 1,4-alpha-glucan branching enzyme (EC 2.4.1.18), no gene assigned.
- Phosphate + H+ + Glycogen <-> Glucose-1-phosphate + glycogen(n-1) in the cytosol. cpd00155 phosphorylase (EC 2.4.1.1), no gene assigned.
- Phosphate + H+ + branching glycogen <-> Glucose-1-phosphate + glycogen(n-1)branch in the cytosol. glycogen phosphorylase (EC 2.4.1.1), no gene assigned.
- ADPglucose + glycogen(n-1) <-> ADP + Glycogen in the cytosol. glycogen synthase (ADPGlc) (EC 2.4.1.21), no gene assigned.
- Glycogen <-> branching glycogen in the cytosol. 1,4-alpha-glucan branching enzyme (glycogen -> bglycogen) (EC 2.4.1.18), no gene assigned.
- UDP-glucose + glycogen(n-1) <-> UDP + Glycogen in the cytosol. glycogen synthase (UDPGlc) (EC 2.4.1.11), no gene assigned.
- NADH + L-Glutamyl 5-phosphate <-> NAD + Phosphate + L-Glutamate5-semialdehyde in the cytosol. glutamate-5-semialdehyde dehydrogenase (EC 1.2.1.41), no gene assigned.
- ATP + CoA + H+ + hexacosanoate -> PPi + AMP + Hexacosanoyl-CoA in the cytosol. fatty-acid--CoA ligase (n-C26:0), peroxisomal (EC 6.2.1.3), no gene assigned.
- ATP + CoA + H+ + tetracosanoate -> PPi + AMP + Lignoceroyl-CoA in the cytosol. fatty-acid--CoA ligase (n-C24:0), peroxisomal (EC 6.2.1.3), no gene assigned.
- H2O + Octadecynoyl-ACP -> H+ + ACP + octadecynoate in the cytosol. fatty-acyl-ACP hydrolase (EC 3.1.2.14), no gene assigned.
- ATP + CoA + H+ + octadecynoate -> PPi + AMP + Octadecynoyl-CoA in the cytosol. fatty-acid--CoA ligase (octadecynoate) (EC 6.2.1.3), no gene assigned.
- NADH + H+ + Ubiquinone-6 -> NAD + Ubiquinol-6 in the cytosol. NADH dehydrogenase, mitochondrial (EC 1.6.99.3), no gene assigned.
- S + Dethiobiotin -> 2 H+ + BIOT in the cytosol. biotin synthase (EC 2.8.1.6), no gene assigned.
- GDP + GTP <-> Phosphate + H+ + GppppG in the cytosol. ATP adenylyltransferase (EC 2.7.7.53), no gene assigned.
- Phosphate + H+ + P1-(5'-adenosyl),P4-(5'-guanosyl) tetraphosphate -> ADP + GTP in the cytosol. ATP adenylyltransferase (EC 2.7.7.53), no gene assigned.
- AIR -> Phosphate + Glycolaldehyde + Toxopyrimidine in the cytosol. 4-amino-5-hydroxymethyl-2-methylpyrimidine synthetase, no gene assigned.
- 2,3-Dihydroxy-3-methylvalerate -> H2O + (R)-2-Oxo-3-methylpentanoate in the cytosol. dihydroxy-acid dehydratase (2,3-dihydroxy-3-methylpentanoate) (EC 4.2.1.9), no gene assigned.
- Starch <-> Dextrin in the cytosol. alpha-amylase (EC 3.2.1.1), no gene assigned.
- 2 H2O + Arabinan <-> 3 L-Arabinose in the cytosol. alpha-N-arabinofuranosidase (EC 3.2.1.55), no gene assigned.
- H2O + Phytate -> Phosphate + H+ + Inositol 1,3,4,5,6-pentakisphosphate in the cytosol. 3-phytase (EC 3.1.3.8), no gene assigned.
- H2O + 1,4-beta-D-Xylan <-> Xylose in the cytosol. xylan 1,4-beta-xylosidase (EC 3.2.1.37), no gene assigned.
- ATP + CoA + Fatty acid (Iso-C16:1) -> PPi + AMP + Iso-C16:1 CoA in the cytosol. fatty-acid--CoA ligase (Iso-C16:1) (EC 6.2.1.3), no gene assigned.
- ATP + CoA + Fatty acid (Anteiso-C17:1) -> PPi + AMP + Anteiso-C17:1 CoA in the cytosol. fatty-acid--CoA ligase (anteiso-C17:1) (EC 6.2.1.3), no gene assigned.
- ATP + CoA + Fatty acid (Iso-C17:1) -> PPi + AMP + Iso-C17:1 CoA in the cytosol. fatty-acid--CoA ligase (Iso-C17:1) (EC 6.2.1.3), no gene assigned.
- H2O + CMP + H+ -> NH3 + UMP in the cytosol. dCMP deaminase (CMP) (EC 3.5.4.12), no gene assigned.
- NAD + GTP -> NADP + GDP in the cytosol. NAD kinase (GTP) (EC 2.7.1.23), no gene assigned.
- NAD + dGTP -> NADP + dGDP in the cytosol. NAD kinase (dGTP) (EC 2.7.1.23), no gene assigned.
- NAD + TTP -> NADP + dTDP in the cytosol. NAD kinase (dTTP) (EC 2.7.1.23), no gene assigned.
- H2O + ATP + Cbl <-> Phosphate + PPi + Calomide in the cytosol. cob(I)alamin adenosyltransferase (EC 2.5.1.17), no gene assigned.
- H2O + Phosphatidylglycerophosphate -> Phosphate + H+ + Phospatidylglycerol (Ecoli) in the cytosol. Phosphatidylglycerol phosphate phosphatase (Ecoli) (EC 3.1.3.27), no gene assigned.
- 45 CDPglycerol + N-Acetyl-beta-D-mannosaminyl-1,4-N-acetyl-D- glucosaminyldiphosphoundecaprenol -> 45 CMP + Prenol-45n teichoic acid in the cytosol. CDP-glycerol:poly(glycerophosphate) glycerophosphotransferase (EC 2.7.8.12), no gene assigned.
- 45 UDP-glucose + Prenol-45n teichoic acid -> 45 UDP + Prenol-45n teichoic acid-glucose substituted in the cytosol. Poly(glycerol-phosphate) alpha-glucosyltransferase (EC 2.4.1.52), no gene assigned.
- CO2 + Diisoheptadecanoylphosphatidylethanolamine -> 2 H+ + Diisoheptadecanoylphosphatidylserine in the cytosol. isoheptadecanoyl-phosphatidylserine decarboxylase (EC 4.1.1.65), no gene assigned.
- CO2 + Dianteisoheptadecanoylphosphatidylethanolamine -> 2 H+ + Dianteisoheptadecanoylphosphatidylserine in the cytosol. anteisoheptadecanoyl-phosphatidylserine decarboxylase (EC 4.1.1.65), no gene assigned.
- CO2 + Diisotetradecanoylphosphatidylethanolamine -> 2 H+ + Diisotetradecanoylphosphatidylserine in the cytosol. isotetradecanoyl-phosphatidylserine decarboxylase (EC 4.1.1.65), no gene assigned.
- CO2 + Diisopentadecanoylphosphatidylethanolamine -> 2 H+ + Diisopentadecanoylphosphatidylserine in the cytosol. isopentadecanoyl-phosphatidylserine decarboxylase (EC 4.1.1.65), no gene assigned.
- CO2 + Dianteisopentadecanoylphosphatidylethanolamine -> 2 H+ + Dianteisopentadecanoylphosphatidylserine in the cytosol. anteisopentadecanoyl-phosphatidylserine decarboxylase (EC 4.1.1.65), no gene assigned.
- CO2 + Diisohexadecanoylphosphatidylethanolamine -> 2 H+ + Diisohexadecanoylphosphatidylserine in the cytosol. isohexadecanoyl-phosphatidylserine decarboxylase (EC 4.1.1.65), no gene assigned.
- 24 CDPglycerol + Diglucosyl-1,2 dipalmitoylglycerol -> 24 CMP + Palmitoyllipoteichoic acid (n=24), linked, unsubstituted in the cytosol. palmitoyl-lipoteichoic acid synthesis (n=24), linked, unsubstituted (EC 2.7.8.12), no gene assigned.
- 24 UDP-glucose + Palmitoyllipoteichoic acid (n=24), linked, unsubstituted -> 24 UDP + Palmitoyllipoteichoic acid (n=24), linked, glucose substituted in the cytosol. palmitoyl-lipoteichoic acid synthesis (n=24), linked, glucose substituted (EC 2.4.1.52), no gene assigned.
- 24 CDPglycerol + Diglucosyl-1,2 dimyristoylglycerol -> 24 CMP + Myristoyllipoteichoic acid (n=24), linked, unsubstituted in the cytosol. myristoyl-lipoteichoic acid synthesis (n=24), linked, unsubstituted (EC 2.7.8.12), no gene assigned.
- 24 UDP-glucose + Myristoyllipoteichoic acid (n=24), linked, unsubstituted -> 24 UDP + Myristoyllipoteichoic acid (n=24), linked, glucose substituted in the cytosol. myristoyl-lipoteichoic acid synthesis (n=24), linked, glucose substituted (EC 2.4.1.52), no gene assigned.
- 24 CDPglycerol + Diglucosyl-1,2 distearoylglycerol -> 24 CMP + Stearoyllipoteichoic acid (n=24), linked, unsubstituted in the cytosol. stearoyl-lipoteichoic acid synthesis (n=24), linked, unsubstituted (EC 2.7.8.12), no gene assigned.
- 24 UDP-glucose + Stearoyllipoteichoic acid (n=24), linked, unsubstituted -> 24 UDP + Stearoyllipoteichoic acid (n=24), linked, glucose substituted in the cytosol. stearoyl-lipoteichoic acid synthesis (n=24), linked, glucose substituted (EC 2.4.1.52), no gene assigned.
- 24 CDPglycerol + Diglucosyl-1,2 diisoheptadecanoylglycerol -> 24 CMP + Isoheptadecanoyllipoteichoic acid (n=24), linked, unsubstituted in the cytosol. isoheptadecanoyl-lipoteichoic acid synthesis (n=24), linked, unsubstituted (EC 2.7.8.12), no gene assigned.
- 24 UDP-glucose + Isoheptadecanoyllipoteichoic acid (n=24), linked, unsubstituted -> 24 UDP + Isoheptadecanoyllipoteichoic acid (n=24), linked, glucose substituted in the cytosol. isoheptadecanoyl-lipoteichoic acid synthesis (n=24), linked, glucose substituted (EC 2.4.1.52), no gene assigned.
- 24 CDPglycerol + Diglucosyl-1,2 dianteisoheptadecanoylglycerol -> 24 CMP + Anteisoheptadecanoyllipoteichoic acid (n=24), linked, unsubstituted in the cytosol. anteisoheptadecanoyl-lipoteichoic acid synthesis (n=24), linked, unsubstituted (EC 2.7.8.12), no gene assigned.
- 24 UDP-glucose + Anteisoheptadecanoyllipoteichoic acid (n=24), linked, unsubstituted -> 24 UDP + Anteisoheptadecanoyllipoteichoic acid (n=24), linked, glucose substituted in the cytosol. anteisoheptadecanoyl-lipoteichoic acid synthesis (n=24), linked, glucose substituted (EC 2.4.1.52), no gene assigned.
- 24 CDPglycerol + Diglucosyl-1,2 diisotetradecanoylglycerol -> 24 CMP + Isotetradecanoyllipoteichoic acid (n=24), linked, unsubstituted in the cytosol. isotetradecanoyl-lipoteichoic acid synthesis (n=24), linked, unsubstituted (EC 2.7.8.12), no gene assigned.
- 24 UDP-glucose + Isotetradecanoyllipoteichoic acid (n=24), linked, unsubstituted -> 24 UDP + Isotetradecanoyllipoteichoic acid (n=24), linked, glucose substituted in the cytosol. isotetradecanoyl-lipoteichoic acid synthesis (n=24), linked, glucose substituted (EC 2.4.1.52), no gene assigned.
- 24 CDPglycerol + Diglucosyl-1,2 diisopentadecanoylglycerol -> 24 CMP + Isopentadecanoyllipoteichoic acid (n=24), linked, unsubstituted in the cytosol. isopentadecanoyl-lipoteichoic acid synthesis (n=24), linked, unsubstituted (EC 2.7.8.12), no gene assigned.
- 24 UDP-glucose + Isopentadecanoyllipoteichoic acid (n=24), linked, unsubstituted -> 24 UDP + Isopentadecanoyllipoteichoic acid (n=24), linked, glucose substituted in the cytosol. isopentadecanoyl-lipoteichoic acid synthesis (n=24), linked, glucose substituted (EC 2.4.1.52), no gene assigned.
- 24 CDPglycerol + Diglucosyl-1,2 dianteisopentadecanoylglycerol -> 24 CMP + Anteisopentadecanoyllipoteichoic acid (n=24), linked, unsubstituted in the cytosol. anteisopentadecanoyl-lipoteichoic acid synthesis (n=24), linked, unsubstituted (EC 2.7.8.12), no gene assigned.
- 24 UDP-glucose + Anteisopentadecanoyllipoteichoic acid (n=24), linked, unsubstituted -> 24 UDP + Anteisopentadecanoyllipoteichoic acid (n=24), linked, glucose substituted in the cytosol. anteisopentadecanoyl-lipoteichoic acid synthesis (n=24), linked, glucose substituted (EC 2.4.1.52), no gene assigned.
- 24 CDPglycerol + Diglucosyl-1,2 diisohexadecanoylglycerol -> 24 CMP + Isohexadecanoyllipoteichoic acid (n=24), linked, unsubstituted in the cytosol. isohexadecanoyl-lipoteichoic acid synthesis (n=24), linked, unsubstituted (EC 2.7.8.12), no gene assigned.
- 24 UDP-glucose + Isohexadecanoyllipoteichoic acid (n=24), linked, unsubstituted -> 24 UDP + Isohexadecanoyllipoteichoic acid (n=24), linked, glucose substituted in the cytosol. isohexadecanoyl-lipoteichoic acid synthesis (n=24), linked, glucose substituted (EC 2.4.1.52), no gene assigned.
- ATP + CoA + H+ + fa1 -> PPi + AMP + Iso-C14:0 CoA in the cytosol. fatty-acid--CoA ligase (Iso-C14:0) (EC 6.2.1.3), no gene assigned.
- ATP + CoA + H+ + fa4 -> PPi + AMP + Anteiso-C15:0 CoA in the cytosol. fatty-acid--CoA ligase (anteiso-C15:0) (EC 6.2.1.3), no gene assigned.
- ATP + CoA + H+ + fa3 -> PPi + AMP + Iso-C15:0 CoA in the cytosol. fatty-acid--CoA ligase (Iso-C15:0) (EC 6.2.1.3), no gene assigned.
- ATP + CoA + H+ + fa6 -> PPi + AMP + Iso-C16:0 CoA in the cytosol. fatty-acid--CoA ligase (Iso-C16:0) (EC 6.2.1.3), no gene assigned.
- ATP + CoA + H+ + fa12 -> PPi + AMP + Anteiso-C17:0 CoA in the cytosol. fatty-acid--CoA ligase (anteiso-C17:0) (EC 6.2.1.3), no gene assigned.
- ATP + CoA + H+ + fa11 -> PPi + AMP + Iso-C17:0 CoA in the cytosol. fatty-acid--CoA ligase (Iso-C17:0) (EC 6.2.1.3), no gene assigned.
- S-Adenosyl-L-methionine + tRNA guanine -> S-Adenosyl-homocysteine + H+ + tRNA containing N1-methylguanine in the cytosol. S-Adenosyl-L-methionine:tRNA (guanine-N1-)-methyltransferase (EC 2.1.1.31), no gene assigned.
- S-Adenosyl-L-methionine + tRNA guanine -> S-Adenosyl-homocysteine + tRNA containing N7-methylguanine in the cytosol. S-Adenosyl-L-methionine:tRNA (guanine-N7-)-methyltransferase (EC 2.1.1.33), no gene assigned.
- S-Adenosyl-L-methionine + tRNA guanine -> S-Adenosyl-homocysteine + H+ + tRNA containing 2'-O-methylguanosine in the cytosol. S-Adenosyl-L-methionine:tRNA (guanosine-2'-O-)-methyltransferase (EC 2.1.1.34), no gene assigned.
- H2O + Penicillin G -> H+ + Benzylpenicilloic acid in the cytosol. rxn11599 (EC 3.5.2.6), no gene assigned.
- NAD + 4-(Phosphonooxy)-threonine <-> NADH + CO2 + 3-Amino-2-oxopropyl phosphate in the cytosol. 4-(phosphonooxy)threonine:NAD oxidoreductase (EC 1.1.1.262), no gene assigned.
- Fe2+ + Protoporphyrin <-> Heme + 2 H+ in the cytosol. ferrochelatase, no gene assigned.
- PPi + AICAR <-> PRPP + C04051 in the cytosol. adenine phosphoribosyltransferase (EC 2.4.2.7), no gene assigned.
- H2O + Crotonyl-CoA <-> 3-Hydroxybutyryl-CoA in the cytosol. 3-Hydroxybutyryl-CoA-hydratase, no gene assigned.
- NAD + 3-Hydroxybutyryl-CoA <-> NADH + H+ + Acetoacetyl-CoA in the cytosol. 3-Hydroxybutyryl-CoA-reductase, no gene assigned.
- NADH + H+ + methylmenaquinone 7 -> NAD + methymenaquinol 7 in the cytosol. NADH dehydrogenase (methylmenaquinone7 & no proton) (EC 1.6.99.3), no gene assigned.
- L-Proline + Ubiquinone-8 -> H+ + 1-Pyrroline-5-carboxylate + Ubiquinol-8 in the cytosol. proline oxidase (EC 1.5.1.2), no gene assigned.
- 4-Aminobutanal + 1,3-Propanediamine + FADH2 -> H2O + FAD + Spermidine in the cytosol. Spermidine dehydrogenase, no gene assigned.
- 2 Undecaprenyl-diphospho-N-acetylmuramoyl--N-acetylglucosamine-L-ala-D-glu-meso-2-6-diaminopimeloyl-D-ala-D-ala -> 2 H+ + 2 Bactoprenyl diphosphate + two linked disacharide pentapeptide murein units (uncrosslinked, middle of chain) in the cytosol. Peptidoglycan subunit synthesis, no gene assigned.
- ATP + N-Acetyl-D-hexosamine <-> ADP + N-Acetyl-alpha-D-hexosamine 1-phosphate in the cytosol. ATP:N-acetyl-D-hexosamine 1-phosphotransferase (EC 2.7.1.162), no gene assigned.
- ATP + tRNA uridine + C15812 <-> PPi + AMP + C15811 + tRNA containing s2U in the cytosol. [enzyme]-S-sulfanylcysteine:tRNA-uridine sulfurtransferase(ATP-hydrolysing) (EC 2.8.1.4), no gene assigned.
- 2 H+ + 2 Cytochrome c2+ + Nitrate -> H2O + Nitrite + 2 Cytochrome c3+ in the cytosol. Nitrite:(acceptor) oxidoreductase (EC 1.7.99.4), no gene assigned.
- H2O + N-Acyl-L-homoserine lactone <-> N-Acyl-L-homoserine in the cytosol. N-acyl-L-homoserine-lactone lactonohydrolase (EC 3.1.1.81), no gene assigned.
- NADH + H+ + Aldose -> NAD + Alditol in the cytosol. Alditol:NAD+ 1-oxidoreductase (EC 1.1.1.21), no gene assigned.
- NADP + Alditol <-> NADPH + H+ + Aldose in the cytosol. Alditol:NADP+ 1-oxidoreductase (EC 1.1.1.21), no gene assigned.